Peptidoglycan biosynthesis in Dysgonomonas gadei ATCC BAA-286

Class: Cell wall biogenesis. Proteins placed by automatic annotation (unreviewed entries).

Member: D-alanine--D-alanine ligase (EC 6.3.2.4). Genes: ddl (HMPREF9455_02214, F5IZ06)
  2 D-alanine + ATP = D-alanyl-D-alanine + ADP + phosphate + H(+) [RHEA:11224]
Member: UDP-N-acetylmuramate dehydrogenase (EC 1.3.1.98). Genes: murB (HMPREF9455_00970, F5IVS0)
  UDP-N-acetyl-alpha-D-muramate + NADP(+) = UDP-N-acetyl-3-O-(1-carboxyvinyl)-alpha-D-glucosamine + NADPH + H(+) [RHEA:12248]
Member: glutamate racemase (EC 5.1.1.3). Genes: murI (HMPREF9455_01286, F5IUY6)
  L-glutamate = D-glutamate [RHEA:12813]
Member: UDP-N-acetylmuramoyl-L-alanine--D-glutamate ligase (EC 6.3.2.9). Genes: murD (HMPREF9455_01531, F5IWR4)
  UDP-N-acetyl-alpha-D-muramoyl-L-alanine + D-glutamate + ATP = UDP-N-acetyl-alpha-D-muramoyl-L-alanyl-D-glutamate + ADP + phosphate + H(+) [RHEA:16429]
Member: UDP-N-acetylglucosamine 1-carboxyvinyltransferase (EC 2.5.1.7). Genes: murA (HMPREF9455_00971, F5IVS1)
  phosphoenolpyruvate + UDP-N-acetyl-alpha-D-glucosamine = UDP-N-acetyl-3-O-(1-carboxyvinyl)-alpha-D-glucosamine + phosphate [RHEA:18681]
Member: UDP-N-acetylmuramate--L-alanine ligase (EC 6.3.2.8). Genes: murC (HMPREF9455_01528, F5IWR1)
  UDP-N-acetyl-alpha-D-muramate + L-alanine + ATP = UDP-N-acetyl-alpha-D-muramoyl-L-alanine + ADP + phosphate + H(+) [RHEA:23372]
Member: UDP-N-acetylmuramoyl-L-alanyl-D-glutamate--2,6-diaminopimelate ligase (EC 6.3.2.13). Genes: murE (HMPREF9455_01533, F5IWR6)
  UDP-N-acetyl-alpha-D-muramoyl-L-alanyl-D-glutamate + meso-2,6-diaminopimelate + ATP = UDP-N-acetyl-alpha-D-muramoyl-L-alanyl-gamma-D-glutamyl-meso-2,6-diaminopimelate + ADP + phosphate + H(+) [RHEA:23676]
Member: peptidoglycan glycosyltransferase (EC 2.4.99.28). Genes: mtgA (HMPREF9455_00883, F5IVI3)
  [GlcNAc-(1->4)-Mur2Ac(oyl-L-Ala-gamma-D-Glu-L-Lys-D-Ala-D-Ala)](n)-di-trans,octa-cis-undecaprenyl diphosphate + beta-D-GlcNAc-(1->4)-Mur2Ac(oyl-L-Ala-gamma-D-Glu-L-Lys-D-Ala-D-Ala)-di-trans,octa-cis-undecaprenyl diphosphate = [GlcNAc-(1->4)-Mur2Ac(oyl-L-Ala-gamma-D-Glu-L-Lys-D-Ala-D-Ala)](n+1)-di-trans,octa-cis-undecaprenyl diphosphate + di-trans,octa-cis-undecaprenyl diphosphate + H(+) [RHEA:23708]
Member: UDP-N-acetylmuramoyl-tripeptide--D-alanyl-D-alanine ligase (EC 6.3.2.10). Genes: murF (HMPREF9455_01558, F5IWU1)
  D-alanyl-D-alanine + UDP-N-acetyl-alpha-D-muramoyl-L-alanyl-gamma-D-glutamyl-meso-2,6-diaminopimelate + ATP = UDP-N-acetyl-alpha-D-muramoyl-L-alanyl-gamma-D-glutamyl-meso-2,6-diaminopimeloyl-D-alanyl-D-alanine + ADP + phosphate + H(+) [RHEA:28374]
Member: phospho-N-acetylmuramoyl-pentapeptide-transferase (EC 2.7.8.13). Genes: mraY (HMPREF9455_01532, F5IWR5)
  UDP-N-acetyl-alpha-D-muramoyl-L-alanyl-gamma-D-glutamyl-meso-2,6-diaminopimeloyl-D-alanyl-D-alanine + di-trans,octa-cis-undecaprenyl phosphate = di-trans,octa-cis-undecaprenyl diphospho-N-acetyl-alpha-D-muramoyl-L-alanyl-D-glutamyl-meso-2,6-diaminopimeloyl-D-alanyl-D-alanine + UMP [RHEA:28386]
Member: undecaprenyldiphospho-muramoylpentapeptide beta-N-acetylglucosaminyltransferase (EC 2.4.1.227). Genes: murG (HMPREF9455_01529, F5IWR2)
  di-trans,octa-cis-undecaprenyl diphospho-N-acetyl-alpha-D-muramoyl-L-alanyl-D-glutamyl-meso-2,6-diaminopimeloyl-D-alanyl-D-alanine + UDP-N-acetyl-alpha-D-glucosamine = di-trans,octa-cis-undecaprenyl diphospho-[N-acetyl-alpha-D-glucosaminyl-(1->4)]-N-acetyl-alpha-D-muramoyl-L-alanyl-D-glutamyl-meso-2,6-diaminopimeloyl-D-alanyl-D-alanine + UDP + H(+) [RHEA:31227]
Other members. Genes: HMPREF9455_00532 (F5ITW5), HMPREF9455_03943 (F5J3M6)
